Organism: Gordonia namibiensis NBRC 108229. Proteins placed by automatic annotation (unreviewed entries).

Sub-pathway: glycine from L-serine
Step 1 of 1: glycine hydroxymethyltransferase (EC 2.1.2.1). Genes: glyA (GONAM_10_02700, K6XLV8)
  (6R)-5,10-methylene-5,6,7,8-tetrahydrofolate + glycine + H2O = (6S)-5,6,7,8-tetrahydrofolate + L-serine [RHEA:15481]

Pathway: glycine biosynthesis (amino-acid biosynthesis) in Gordonia namibiensis NBRC 108229.
